Inositol phosphate metabolism - Bacillus aquiflavi
KEGG pathway baqu00562
Organism: Bacillus aquiflavi (Prokaryotes > Bacteria > Bacilli > Bacillus)
Genes are placed on KEGG's reference pathway by orthology. The organism may not use every step.
Only part of this genome's gene assignments is listed here.
Class: Metabolism > Carbohydrate metabolism

## Reactions
* 1D-myo-Inositol 3-phosphate => myo-Inositol. 1D-myo-Inositol 3-phosphate + H2O <=> myo-Inositol + Orthophosphate (R01187, EC 3.1.3.25). Catalysed by myo-inositol-1(or 4)-monophosphatase: K6959_05105.
* Inositol 1-phosphate => myo-Inositol. Inositol 1-phosphate + H2O <=> myo-Inositol + Orthophosphate (R01185, EC 3.1.3.25). Catalysed by myo-inositol-1(or 4)-monophosphatase: K6959_05105.
* 3-Oxopropanoate => Acetyl-CoA. 3-Oxopropanoate + CoA + NAD+ <=> Acetyl-CoA + CO2 + NADH + H+ (R00705, EC 1.2.1.18, 1.2.1.27). Catalysed by malonate-semialdehyde dehydrogenase (acetylating) / methylmalonate-semialdehyde dehydrogenase: K6959_02595.
* 3-Oxopropanoate => Acetyl-CoA. 3-Oxopropanoate + CoA + NADP+ <=> Acetyl-CoA + CO2 + NADPH + H+ (R00706, EC 1.2.1.18). Catalysed by malonate-semialdehyde dehydrogenase (acetylating) / methylmalonate-semialdehyde dehydrogenase: K6959_02595.
* Glycerone phosphate => D-Glyceraldehyde 3-phosphate. D-Glyceraldehyde 3-phosphate <=> Glycerone phosphate (R01015, EC 5.3.1.1). Catalysed by triosephosphate isomerase (TIM): tpiA (K6959_14455).
* myo-Inositol 4-phosphate => myo-Inositol. myo-Inositol 4-phosphate + H2O <=> myo-Inositol + Orthophosphate (R01186, EC 3.1.3.25). Catalysed by myo-inositol-1(or 4)-monophosphatase: K6959_05105.
